MapMan bin: Protein homeostasis > ubiquitin-proteasome system > ubiquitin-fold protein conjugation > URM conjugation
Species: Oryza brachyantha
Database: MapMan bin assignment (PLAZA 5.0)
Identifier: 19.2.2.7
Parent bin: Protein homeostasis > ubiquitin-proteasome system > ubiquitin-fold protein conjugation
Child terms with annotated genes: Protein homeostasis > ubiquitin-proteasome system > ubiquitin-fold protein conjugation > URM conjugation > ubiquitin-fold protein (URM1) (1)

Protein homeostasis > ubiquitin-proteasome system > ubiquitin-fold protein conjugation > URM conjugation > ubiquitin-fold protein (URM1) (1):
OB07G19690
